UTP and CTP dephosphorylation II

Organism: Brachypodium distachyon
Source: BrachypodiumCyc table of 20230103 (computationally predicted pathway/genome database)

Steps:
1. ATP + UTP + L-glutamine + H2O => 2 H+ + ADP + phosphate + CTP + L-glutamate (EC 6.3.4.2; CTPSYN-RXN)
   enzyme: CTP synthetase, encoded by Bradi2g14730, Bradi2g15810, Bradi2g43640, Bradi2g45390, Bradi4g04870
2. 2 H2O + CTP => 2 H+ + 2 phosphate + CMP (EC 3.6.1.5; RXN-12200)
   enzyme: apyrase, encoded by Bradi4g44027, Bradi4g44013, Bradi4g07692, Bradi4g07680, Bradi3g06430, Bradi3g06420, Bradi1g63580, Bradi1g55820, Bradi1g17490
3. 2 H2O + UTP => 2 H+ + 2 phosphate + UMP (EC 3.6.1.5; RXN-12199)
   enzyme: apyrase, encoded by Bradi4g44027, Bradi4g44013, Bradi4g07692, Bradi4g07680, Bradi3g06430, Bradi3g06420, Bradi1g63580, Bradi1g55820, Bradi1g17490

Genes (14): Bradi2g14730, Bradi2g15810, Bradi2g43640, Bradi2g45390, Bradi4g04870, Bradi4g44027, Bradi4g44013, Bradi4g07692, Bradi4g07680, Bradi3g06430, Bradi3g06420, Bradi1g63580, Bradi1g55820, Bradi1g17490

Identifier: PWY-7177
Synonyms: pyrimidine nucleotides dephosphorylation
Pathway class: UTP and CTP Dephosphorylation
Evidence in the reference record: computational

Summary (from the reference record of this pathway):
The key enzyme of this pathway is apyrase (EC 3.6.1.5, apyrase). Apyrases are active against both di- and triphosphate nucleotides (NDPs and NTPs) and hydrolyze NTPs to nucleotide monophosphates (NMPs) in two distinct successive phosphate-releasing steps, with NDPs as intermediates. They are widely distributed in eukaryotic cells from yeast [PMID 10409709] to mammals [PMID 9556635], but similar enzymes have also been reported in bacteria [PMID 15576788]. They differ from ATPases, which specifically hydrolyze ATP, by hydrolyzing both ATP and ADP (although the relative rates of ATP and ADP hydrolysis differ depending on the species) [PMID 8611638]. Apyrases can be divided into ecto-apyrases, in which the catalytic domain is outside the cell [PMID 7721538], and endo-apyrases, with the catalytic site inside the cell [PMID 8611638]. Ecto-apyrases participate in neurotransmission, blood platelet aggregation, and pressure regulation. Endo-apyrases are involved in protein glycosylation and sugar level control and in regulation of membrane integrity. Apyrases are well studied in lower [PMID 8703025, 10409709, 12686557] and higher eukaryotes [PMID 9364474, 11985621, 15122917, 16752921], and less so in plants [PMID 8579614, 17434987]. They appear to be absent from bacteria and archaea. Apyrases are involved in many functions, and the pathway may be utilized in different capacities depending on specific cases. One case that has been studied involves protein and lipid glycosylation within the Golgi apparatus. NDP-sugars are synthesized in the cytosol and translocated into the Golgi lumen via specific membrane carriers. After transfer of sugar residues to proteins and lipids by galactosyltransferases, the resulting NDPs is likely hydrolyzed by the apyrases to NMPs. In this way, the NDPs, which are highly inhibitory to galactosyltransferases, do not accumulate in the lumen of the Golgi apparatus. The NMPs then exit the Golgi lumen by exchange with new cytosolic NDP-sugars via an anti-porter [PMID 9204706, 10409709].
